Phenylalanine metabolism in unclassified Roseburia (metagenomic species pangenome msp_1055)
Subsystem of Gut microbiome atlas model msp_1055, a genome-scale metabolic model of unclassified Roseburia (metagenomic species pangenome msp_1055). It holds 3 reactions.
The model file names no subsystems; reactions are grouped by the subsystem or pathway that their identifiers have in BiGG, VMH, KEGG or MetaCyc, so a group may be only a fragment of its pathway.

1. L-Phenylalanine:2-oxoglutarate aminotransferase (rxn00493), EC 2.6.1.1, 2.6.1.1, 2.6.1.9, 2.6.1.5, 2.6.1.57, 2.6.1.58, 2.6.1.9
   2-Oxoglutarate + L-Phenylalanine <=> L-Glutamate + Phenylpyruvate  (cytosol)

2. Phenylpropanoate:NAD+ delta2-oxidoreductase (rxn01610), EC 1.3.1.31
   NADH + H+ + (E)-Cinnamate => NAD + Phenylpropanoate  (cytosol)

3. (S)-3-hydroxyacyl-CoA:NAD+ oxidoreductase (rxn04750), EC 1.1.1.35
   NADH + H+ + 3-Oxoadipyl-CoA => NAD + (3S)-3-Hydroxyadipyl-CoA  (cytosol)